A KEGG organism pathway
Organism: Streptococcus equinus (Prokaryotes > Bacteria > Bacilli > Streptococcus)
Derived from the reference map by orthology, which does not show that the pathway is active here.
Only part of this genome's gene assignments is listed here.

Reactions
- Ammonia => L-Glutamine. ATP + L-Glutamate + Ammonia <=> ADP + Orthophosphate + L-Glutamine (R00253, EC 6.3.1.2). Catalysed by glutamine synthetase: glnA (A6J79_01720).
- L-Glutamate <=> Ammonia. L-Glutamate + NADP+ + H2O <=> 2-Oxoglutarate + Ammonia + NADPH + H+ (R00248, EC 1.4.1.4). Catalysed by glutamate dehydrogenase (NADP+): A6J79_05005.
- CO2 => HCO3-. HCO3- + H+ <=> CO2 + H2O (R10092, EC 4.2.1.1). Catalysed by carbonic anhydrase: A6J79_02025; carbonic anhydrase: A6J79_01090.

Name of this pathway: Nitrogen metabolism - Streptococcus equinus
KEGG pathway seqi00910
Class: Metabolism > Energy metabolism

The biological process of the nitrogen cycle is a complex interplay among different microorganisms catalyzing different reactions, where nitrogen is found in various oxidation states ranging from +5 in nitrate to -3 in ammonia. The core nitrogen cycle involves four reduction pathways and two oxidation pathways. Nitrogen fixation is the process of reducing atmospheric molecular nitrogen to ammonia, a biologically useful reduced form incorporated into amino acids and other vital compounds. The ability of fixing atmospheric nitrogen by the nitrogenase enzyme complex is present in restricted prokaryotes (diazotrophs). The other reduction pathways are assimilatory nitrate reduction and dissimilatory nitrate reduction both for conversion to ammonia, and denitrification. Denitrification is a respiration in which nitrate or nitrite is reduced as a terminal electron acceptor under low oxygen or anoxic conditions, producing gaseous nitrogen compounds (N2, NO and N2O) to the atmosphere. The two oxidation pathways are nitrification and anaerobic ammonium oxidation (anammox). Nitrification is the oxidation of ammonia (NH3) with oxygen into nitrite followed by the oxidation of nitrite into nitrate. The first step is performed by ammonia-oxidizing microorganisms (e.g., Nitrosomonas and Nitrosococcus) and the second step by nitrite-oxidizing microorganisms (e.g., Nitrobacter). Anammox is a biochemical process of oxidizing ammonium (NH4+) into dinitrogen gas (N2) using nitrite as an electron acceptor. It occurs in the anammoxosome, a membrane bound compartment inside the cytoplasm, of anammox bacteria (e.g., Planctomycetes).
